A KEGG organism pathway
Organism: Pleurodeles waltl (Iberian ribbed newt) (Eukaryotes > Animals > Amphibians > Caudata)
Genes are placed on KEGG's reference pathway by orthology. The organism may not use every step.

Interactions and regulation (reference wiring, genes placed by orthology):
  Key: -> activation, -| inhibition, => induced expression, =| repressed expression, --- binding, -+- dissociation, ..> indirect effect, -/- lost interaction, ... state change.
  the complex of EEA1 + RAB5A group (RAB5A, RAB5B, RAB5C, 138285594 [RAB5B]) --- PIK3C3
  the complex of DYNC1H1 group (DYNC1H1, DYNC2H1, DYNC1I1, DYNC1I2, DYNC1LI1, DYNC1LI2) + RAB7A/RAB7B/138260937 [RAB7A] + RILP --- the complex of TUBA3E group (TUBA3E, TUBA8, 138286686 [TUBA], 138286687 [TUBA], 138286688 [TUBA], 138286689 [TUBA], 138286690 [TUBA], 138286691 [TUBA], 138286692 [TUBA], 138288076 [TUBA], 138288077 [TUBA], 138288078 [TUBA], 138288079 [TUBA], 138292138 [TUBA], 138292139 [TUBA], 138292140 [TUBA], 138300110 [TUBA]) + TUBB3 group (TUBB3, TUBB6, TUBB4A, TUBB, TUBB1, 138268249 [TUBB], 138301131 [TUBB])
  TUBA3E group --- TUBB3 group

Genes:
  PIK3C3 (138269283): phosphatidylinositol 3-kinase [K00914; EC 2.7.1.137]
  PIKFYVE (138285677): 1-phosphatidylinositol-3-phosphate 5-kinase [K00921; EC 2.7.1.150]
  PIK3CA (138265391): phosphatidylinositol-4,5-bisphosphate 3-kinase catalytic subunit alpha/beta/delta [K00922; EC 2.7.1.153]
  PIK3CB (138265774): phosphatidylinositol-4,5-bisphosphate 3-kinase catalytic subunit alpha/beta/delta [K00922; EC 2.7.1.153]
  138266898: phosphatidylinositol-4,5-bisphosphate 3-kinase catalytic subunit alpha/beta/delta [K00922; EC 2.7.1.153]
  PIK3CD (138301083): phosphatidylinositol-4,5-bisphosphate 3-kinase catalytic subunit alpha/beta/delta [K00922; EC 2.7.1.153]
  138265277: alkaline phosphatase-like [K01077; EC 3.1.3.1]
  138300552: alkaline phosphatase-like [K01077; EC 3.1.3.1]
  138268262: mast cell protease 1A-like isoform X1 [K01319; EC 3.4.21.20]
  138268050: myeloblastin-like [K01350; EC 3.4.21.76]
  CTSB (138296742): (RefSeq) cathepsin B isoform X1 [K01363; EC 3.4.22.1]
  138267960: procathepsin L-like [K01365; EC 3.4.22.15]
  138287135: cathepsin 8-like [K01365; EC 3.4.22.15]
  138287447: cathepsin S-like isoform X1 [K01365; EC 3.4.22.15]
  138287449: uncharacterized protein [K01365; EC 3.4.22.15]
  CTSL (138287576): (RefSeq) procathepsin L [K01365; EC 3.4.22.15]
  138293616: cathepsin K-like [K01365; EC 3.4.22.15]
  138294049: cathepsin S-like [K01365; EC 3.4.22.15]
  CTSS (138268664): (RefSeq) cathepsin S isoform X1 [K01368; EC 3.4.22.27]
  138268662: cathepsin K-like [K01371; EC 3.4.22.38]
  138246381: cathepsin D-like [K01379; EC 3.4.23.5]
  CTSD (138284417): (RefSeq) cathepsin D [K01379; EC 3.4.23.5]
  MMP9 (138303944): (RefSeq) matrix metalloproteinase-9 [K01403; EC 3.4.24.35]
  DNM1 (138299047): dynamin 1/3 [K01528; EC 3.6.5.5]
  ATP6V1H (138265815): V-type H+-transporting ATPase subunit H [K02144]
  ATP6V1A (138268541): V-type H+-transporting ATPase subunit A [K02145; EC 7.1.2.2]
  ATP6V0D1 (138268189): V-type H+-transporting ATPase subunit d [K02146]
  ATP6V0D2 (138282641): V-type H+-transporting ATPase subunit d [K02146]
  ATP6V1B1 (138250434): V-type H+-transporting ATPase subunit B [K02147]
  ATP6V1B2 (138265600): V-type H+-transporting ATPase subunit B [K02147]
  ATP6V1C1 (138282733): V-type H+-transporting ATPase subunit C [K02148]
  ATP6V1C2 (138296620): V-type H+-transporting ATPase subunit C [K02148]
  ATP6V1D (138260418): V-type H+-transporting ATPase subunit D [K02149]
  ATP6V1E1 (138287548): V-type H+-transporting ATPase subunit E [K02150]
  ATP6V1F (138288132): V-type H+-transporting ATPase subunit F [K02151]
  ATP6V1G3 (138292708): V-type H+-transporting ATPase subunit G [K02152]
  138299150: V-type H+-transporting ATPase subunit G [K02152]
  ATP6V1G1 (138301242): V-type H+-transporting ATPase subunit G [K02152]
  138301847: V-type H+-transporting ATPase subunit G [K02152]
  ATP6V0E2 (138300378): V-type H+-transporting ATPase subunit e [K02153]
  ATP6V0E1 (138304517): V-type H+-transporting ATPase subunit e [K02153]
  ATP6V0A2 (138266330): V-type H+-transporting ATPase subunit a [K02154]
  138287144: V-type H+-transporting ATPase subunit a [K02154]
  138287520: V-type H+-transporting ATPase subunit a [K02154]
  TCIRG1 (138293657): V-type H+-transporting ATPase subunit a [K02154]
  ATP6V0A1 (138299450): V-type H+-transporting ATPase subunit a [K02154]
  ATP6V0C (138261511): V-type H+-transporting ATPase 16kDa proteolipid subunit [K02155]
  PIK3R2 (138267461): phosphoinositide-3-kinase regulatory subunit alpha/beta/delta [K02649]
  PIK3R1 (138284354): phosphoinositide-3-kinase regulatory subunit alpha/beta/delta [K02649]
  PIK3R3 (138293523): phosphoinositide-3-kinase regulatory subunit alpha/beta/delta [K02649]
  ATP6V0B (138293528): V-type H+-transporting ATPase 21kDa proteolipid subunit [K03661]
  ATP6AP1 (138260949): V-type H+-transporting ATPase S1 subunit [K03662]
  138288350: V-type H+-transporting ATPase S1 subunit [K03662]
  C3 (138292063): (RefSeq) complement C3 [K03990]
  138293808: venom factor-like [K03990]
  138302086: mannose-binding lectin [K03991]
  138299901: complement component (3b/4b) receptor 1 [K04011]
  RAC1 (138261401): (RefSeq) ras-related C3 botulinum toxin substrate 1 isoform X1 [K04392]
  138292652: ras-related C3 botulinum toxin substrate 1-like [K04392]
  138293862: ras-related C3 botulinum toxin substrate 1-like [K04392]
  DCTN1 (138259715): (RefSeq) dynactin subunit 1 isoform X1 [K04648]
  COMP (138267853): thrombospondin 2/3/4/5 [K04659]
  THBS3 (138268606): thrombospondin 2/3/4/5 [K04659]
  THBS4 (138284419): thrombospondin 2/3/4/5 [K04659]
  THBS2 (138296112): thrombospondin 2/3/4/5 [K04659]
  CFTR (138287906): cystic fibrosis transmembrane conductance regulator [K05031; EC 5.6.1.6]
  138247579: toll-like receptor 1 [K05398]
  TAP1 (138301440): ATP-binding cassette, subfamily B (MDR/TAP), member 2 [K05653; EC 7.4.2.14]
  TAP2 (138301436): ATP-binding cassette, subfamily B (MDR/TAP), member 3 [K05654; EC 7.4.2.14]
  ACTG1 (138245825): (RefSeq) actin, cytoplasmic 2 [K05692]
  138261231: actin, cytoplasmic 3 [K05692]
  138261232: actin, cytoplasmic 1-like [K05692]
  138261234: actin, cytoplasmic 1-like [K05692]
  138261235: actin, cytoplasmic 1-like [K05692]
  138261236: actin, cytoplasmic 1-like isoform X1 [K05692]
  138261237: actin, cytoplasmic 1-like [K05692]
  138261238: actin, cytoplasmic 1 [K05692]
  ITGB1 (138261822): integrin beta 1 [K05719]
  SYK (138287058): spleen tyrosine kinase [K05855; EC 2.7.10.2]
  CD36 (138287816): CD36 antigen [K06259]
  138304332: integrin alpha M [K06461]
  ITGB2 (138285578): integrin beta 2 [K06464]
  ITGA2 (138283697): integrin alpha 2 [K06481]
  ITGA5 (138292431): integrin alpha 5 [K06484]
  ITGAV (138285608): integrin alpha V [K06487]
  ITGB3 (138299595): integrin beta 3 [K06493]
  138283574: CD63 antigen [K06497]
  CD63 (138292189): CD63 antigen [K06497]
  LAMP1 (138250155): lysosomal-associated membrane protein 1/2 [K06528]
  LAMP2 (138262228): lysosomal-associated membrane protein 1/2 [K06528]
  CD68 (138266869): lysosomal-associated membrane protein 1/2 [K06528]
  138261947: mannose receptor, C type [K06560]
  MRC1 (138261949): mannose receptor, C type [K06560]
  PLA2R1 (138284914): mannose receptor, C type [K06560]
  MRC2 (138299598): mannose receptor, C type [K06560]
  138246185: CD209 antigen-like protein D isoform X1 [K06563]
  138247388: CD209 antigen-like protein C [K06563]
  ITGB5 (138285101): integrin beta 5 [K06588]
  138301445: major histocompatibility complex class I-related gene protein-like [K06751]
  SEC61G (138261926): protein transport protein SEC61 subunit gamma and related proteins [K07342]
  TUBA3E (138260970): (RefSeq) tubulin alpha-3E chain [K07374]
  138286686: tubulin alpha-1D chain-like [K07374]
  138286687: tubulin alpha-1A chain-like [K07374]
  138286688: tubulin alpha-1D chain-like isoform X1 [K07374]
  138286689: tubulin alpha-1D chain-like [K07374]
  138286690: tubulin alpha-1D chain-like [K07374]
  138286691: tubulin alpha-1A chain-like [K07374]
  138286692: tubulin alpha chain [K07374]
  TUBA8 (138287541): (RefSeq) tubulin alpha-8 chain isoform X1 [K07374]
  138288076: tubulin alpha-1A chain-like [K07374]
  138288077: tubulin alpha-1D chain-like [K07374]
  138288078: tubulin alpha-1 chain-like [K07374]
  138288079: tubulin alpha chain-like [K07374]
  138292138: tubulin alpha-1B chain [K07374]
  138292139: tubulin alpha-1A chain [K07374]
  138292140: tubulin alpha-1C chain [K07374]
  138300110: tubulin alpha-1C chain-like [K07374]
  TUBB3 (138267548): (RefSeq) tubulin beta-3 chain [K07375]
  138268249: tubulin beta-2 chain [K07375]
  TUBB6 (138282343): (RefSeq) tubulin beta-6 chain [K07375]
  TUBB4A (138292069): (RefSeq) tubulin beta-4A chain [K07375]
  138301131: tubulin beta-4B chain [K07375]
  TUBB (138301396): (RefSeq) tubulin beta chain [K07375]
  TUBB1 (138303897): (RefSeq) tubulin beta-1 chain [K07375]
  138292651: ras-related C3 botulinum toxin substrate 2 [K07860]
  RAB27A (138284048): (RefSeq) ras-related protein Rab-27A isoform X1 [K07885]
  RAB27B (138281252): (RefSeq) ras-related protein Rab-27B [K07886]
  RAB5A (138262220): (RefSeq) ras-related protein Rab-5A [K07887]
  138285594: ras-related protein Rab-5B-like [K07888]
  RAB5B (138292170): (RefSeq) ras-related protein Rab-5B [K07888]
  RAB5C (138299439): (RefSeq) ras-related protein Rab-5C [K07889]
  RAB7A (138258913): (RefSeq) ras-related protein Rab-7a [K07897; EC 3.6.5.2]
  138260937: ras-related protein Rab-7a-like isoform X1 [K07897; EC 3.6.5.2]
  RAB7B (138299885): (RefSeq) ras-related protein Rab-7b [K07898]
  CYBA (138267711): cytochrome b-245, alpha polypeptide [K08009]
  NCF2 (138293051): neutrophil cytosolic factor 2 [K08010]
  NCF1 (138286539): neutrophil cytosolic factor 1 [K08011]
  NCF4 (138292638): neutrophil cytosolic factor 4 [K08012]
  CANX (138245685): calnexin [K08054]
  CALR3 (138267039): calreticulin [K08057]
  CALR (138293007): calreticulin [K08057]
  138293454: calreticulin [K08057]
  PIK3R4 (138262144): phosphoinositide-3-kinase, regulatory subunit 4 [K08333; EC 2.7.11.1]
  BECN1 (138299468): beclin [K08334]
  ATG12 (138246215): ubiquitin-like protein ATG12 [K08336]
  ATG7 (138259140): ubiquitin-like modifier-activating enzyme ATG7 [K08337]
  ATG5 (138296361): autophagy-related protein 5 [K08339]
  GABARAP (138266839): GABA(A) receptor-associated protein [K08341]
  GABARAPL2 (138268121): GABA(A) receptor-associated protein [K08341]
  GABARAPL1 (138303641): GABA(A) receptor-associated protein [K08341]
  ATG4A (138261975): (RefSeq) cysteine protease ATG4A [K08342; EC 3.4.22.-]
  ATG4B (138265692): (RefSeq) cysteine protease ATG4B isoform X1 [K08342; EC 3.4.22.-]
  ATG4D (138292930): (RefSeq) cysteine protease ATG4D [K08342; EC 3.4.22.-]
  ATG4C (138293353): (RefSeq) cysteine protease ATG4C isoform X1 [K08342; EC 3.4.22.-]
  ATG3 (138249929): ubiquitin-like-conjugating enzyme ATG3 [K08343]
  STX7 (138296241): syntaxin 7 [K08488]
  STX18 (138292468): syntaxin 18 [K08492]
  SNAP23 (138260344): synaptosomal-associated protein 23 [K08508]
  VAMP7 (138262256): vesicle-associated membrane protein 7 [K08515]
  SEC22B (138292457): vesicle transport protein SEC22 [K08517]
  138299168: vesicle transport protein SEC22 [K08517]
  SEC61B (138281741): protein transport protein SEC61 subunit beta [K09481]
  138302087: pulmonary surfactant-associated protein A [K10067]
  M6PR (138303655): cation-dependent mannose-6-phosphate receptor [K10089]
  CD14 (138245645): toll-like receptor 2 [K10159]
  138268374: toll-like receptor 2 [K10159]
  TLR2 (138303579): toll-like receptor 2 [K10159]
  TLR4 (138302193): toll-like receptor 4 [K10160]
  138247518: toll-like receptor 6 [K10169]
  DYNC1H1 (138260146): (RefSeq) cytoplasmic dynein 1 heavy chain 1 isoform X1 [K10413]
  DYNC2H1 (138248628): (RefSeq) cytoplasmic dynein 2 heavy chain 1 isoform X1 [K10414]
  DYNC1I1 (138262052): (RefSeq) cytoplasmic dynein 1 intermediate chain 1 isoform X1 [K10415]
  DYNC1I2 (138285425): (RefSeq) cytoplasmic dynein 1 intermediate chain 2 isoform X1 [K10415]
  DYNC1LI1 (138262172): (RefSeq) cytoplasmic dynein 1 light intermediate chain 1 isoform X1 [K10416]
  DYNC1LI2 (138267918): (RefSeq) cytoplasmic dynein 1 light intermediate chain 2 isoform X1 [K10416]
  DYNC2LI1 (138295601): (RefSeq) cytoplasmic dynein 2 light intermediate chain 1 isoform X1 [K10417]
  DYNLL2 (138286397): dynein light chain LC8-type [K10418]
  DYNLRB1 (138304087): dynein light chain roadblock-type [K10419]
  DYNLT3 (138249969): dynein light chain Tctex-type 1/3 [K10420]
  DYNLT1 (138295939): dynein light chain Tctex-type 1/3 [K10420]
  DCTN2 (138292296): (RefSeq) dynactin subunit 2 [K10424]
  DCTN3 (138266350): (RefSeq) dynactin subunit 3 [K10425]
  DCTN4 (138245715): (RefSeq) dynactin subunit 4 isoform X1 [K10426]
  DCTN5 (138261064): (RefSeq) dynactin subunit 5 [K10427]
  DCTN6 (138299222): (RefSeq) dynactin subunit 6 [K10428]
  138259375: microtubule-associated protein 1 light chain [K10435]
  MAP1LC3B (138267617): microtubule-associated protein 1 light chain [K10435]
  MAP1LC3C (138297290): microtubule-associated protein 1 light chain [K10435]
  MAP1LC3A (138304084): microtubule-associated protein 1 light chain [K10435]
  SEC61A1 (138258921): protein transport protein SEC61 subunit alpha [K10956]
  138284178: aminopeptidase Ey-like [K11140; EC 3.4.11.2]
  138284179: aminopeptidase Ey-like isoform X1 [K11140; EC 3.4.11.2]
  138284181: aminopeptidase N-like [K11140; EC 3.4.11.2]
  138284182: aminopeptidase N-like isoform X1 [K11140; EC 3.4.11.2]
  138284183: aminopeptidase Ey-like [K11140; EC 3.4.11.2]
  138284184: aminopeptidase Ey-like [K11140; EC 3.4.11.2]
  EEA1 (138287937): early endosome antigen 1 [K12478]
  NOS1 (138266108): nitric-oxide synthase, brain [K13240; EC 1.14.13.39]
  138304267: syntaxin 4 [K13502]
  138265773: vesicle-associated membrane protein 1-like [K13504]
  VAMP2 (138267376): vesicle-associated membrane protein 2 [K13504]
  VAMP3 (138300613): vesicle-associated membrane protein 3 [K13505]
  STX12 (138285322): syntaxin 12/13 [K13813]
  138304183: coronin-1A [K13882]
  RILP (138285760): Rab-interacting lysosomal protein [K13883]
  MARCO (138284966): macrophage receptor with collagenous structure [K13884]
  SCARB1 (138266512): scavenger receptor class B, member 1 [K13885]
  138288216: lysozyme C-like [K13915; EC 3.2.1.17]
  ACTR1B (138266053): (RefSeq) beta-centractin [K16575]
  ACTR1A (138300307): (RefSeq) alpha-centractin [K16575]
  ACTR10 (138259610): (RefSeq) actin-related protein 10 isoform X1 [K16576]
  THBS1 (138260540): thrombospondin 1 [K16857]
  ATG16L1 (138265757): autophagy-related protein 16-1 [K17890]
  138265769: autophagy-related protein 16-1 [K17890]
  RUBCN (138265289): run domain Beclin-1 interacting and cysteine-rich containing protein [K19330]
  138266187: Rab5 GDP/GTP exchange factor [K20131]
  RABGEF1 (138286517): Rab5 GDP/GTP exchange factor [K20131]
  OSBPL1A (138282450): oxysterol-binding protein-related protein 1/2 [K20174]
  OSBPL2 (138303761): oxysterol-binding protein-related protein 1/2 [K20174]
  VPS11 (138285179): vacuolar protein sorting-associated protein 11 [K20179]
  VPS16 (138260296): vacuolar protein sorting-associated protein 16 [K20180]
  VPS18 (138260274): vacuolar protein sorting-associated protein 18 [K20181]
  VPS33A (138266300): vacuolar protein sorting-associated protein 33A [K20182]
  VPS39 (138260359): Vam6/Vps39-like protein vacuolar protein sorting-associated protein 39 [K20183]
  VPS41 (138266974): vacuolar protein sorting-associated protein 41 [K20184]
  MON1A (138259238): vacuolar fusion protein MON1 [K20195]
  138260972: vacuolar fusion protein MON1 [K20195]
  ATG16L2 (138249737): autophagy-related protein 16-2 [K20868]
  UVRAG (138249788): UV radiation resistance-associated gene protein [K21249]
  CYBB (138249970): NADPH oxidase 2 [K21421; EC 1.-.-.-]
  HVCN1 (138266263): voltage-gated hydrogen channel 1 [K22644]
  DNM2 (138292773): dynamin 2 [K23484; EC 3.6.5.5]
  138246987: T-cell immunoglobulin and mucin domain-containing protein 4 [K26936]
  CCZ1 (138261316): vacuolar fusion protein CCZ1, animal type [K27045]
  GAPVD1 (138301358): GTPase-activating protein and VPS9 domain-containing protein 1 [K27566]

This pathway is Phagosome - Pleurodeles waltl (Iberian ribbed newt).
KEGG pathway pwl04145
Class: Cellular Processes > Transport and catabolism
